# Protein homeostasis > proteolysis > metallopeptidase activities > carboxypeptidase activities > M14-class carboxypeptidase (SOL)

Organism: Amborella trichopoda
Source: MapMan bin assignment (PLAZA 5.0)

Genes assigned to this bin (1):
- ATR1120G060

Identifier: 19.4.5.7.2
Parent bin: Protein homeostasis > proteolysis > metallopeptidase activities > carboxypeptidase activities
